IMP biosynthesis via salvage pathway in Boletus reticuloceps

Class: Purine metabolism. Proteins placed by automatic annotation (unreviewed entries).

Other members. Genes: JVT61DRAFT_1032 (A0A8I2YR58)
